Serine biosynthesis in Salimicrobium jeotgali MJ3

Genome GCF_001685435.2 (Bacilli); 4 of 4 orthologous groups present.

- SerA, Phosphoglycerate dehydrogenase (COG0111; EC 1.1.1.95): AAV35_RS00180 (WP_008590346.1, 527 aa), AAV35_RS10040 (WP_008588529.1, 316 aa)
- SerC, Phosphoserine aminotransferase (COG1932; EC 2.6.1.52): AAV35_RS01270 (WP_008589124.1, 361 aa)
- SerB, Phosphoserine phosphatase (COG0560; EC 3.1.3.3): AAV35_RS10875 (WP_008588174.1, 224 aa)
- GlyA, Glycine/serine hydroxymethyltransferase (COG0112; EC 2.1.2.1): AAV35_RS02265 (WP_008590476.1, 418 aa)
